Organism: Chenopodium quinoa
Source: MapMan bin assignment (PLAZA 5.0)

Genes assigned to this bin (2):
- AUR62020100
- AUR62001682

MapMan bin: Protein biosynthesis > organelle machinery > plastidial ribosome > large ribosomal subunit proteome > component psRPL4
Identifier: 17.7.2.1.4
Parent bin: Protein biosynthesis > organelle machinery > plastidial ribosome > large ribosomal subunit proteome
